Heme A biosynthesis in Candidatus Filomicrobium marinum

Class: Porphyrin-containing compound metabolism. Proteins placed by automatic annotation (unreviewed entries).

Sub-pathway: heme A from heme O
Step 1 of 1: heme a synthase (EC 1.17.99.9). Genes: ctaA (YBN1229_v1_2718, A0A0D6JI05)
  Fe(II)-heme o + 2 A + H2O = Fe(II)-heme a + 2 AH2 [RHEA:63388]
